Cell Envelope Biosynthesis in Microbulbifer yueqingensis CGMCC 1 10658
Subsystem of EMBL GEMs Microbulbifer yueqingensis CGMCC 1 10658, a genome-scale metabolic model of Microbulbifer yueqingensis CGMCC 1 10658. It holds 118 reactions and 46 genes.
The model file names no subsystems; reactions are grouped by the subsystem or pathway that their identifiers have in BiGG, VMH, KEGG or MetaCyc, so a group may be only a fragment of its pathway.

- Acetoacetyl-ACP + H+ + NADPH ⇌ (3R)-3-Hydroxyacyl-[acyl-carrier protein] + NADP+ in the cytosol. 3-oxoacyl-[acyl-carrier-protein] reductase (n-C4:0) (EC 1.1.1.100), encoded by WP_091507917.1 or WP_091508897.1 or WP_091511778.1 or WP_091516318.1.
- (3R)-3-Hydroxyacyl-[acyl-carrier protein] → But-2-enoyl-[acyl-carrier protein] + H2O in the cytosol. 3-hydroxyacyl-[acyl-carrier-protein] dehydratase (n-C4:0) (EC 4.2.1.58), encoded by WP_091506905.1 or WP_091516980.1.
- But-2-enoyl-[acyl-carrier protein] + H+ + NADH → Butyryl-ACP (n-C4:0ACP) + NAD+ in the cytosol. Enoyl-[acyl-carrier-protein] reductase (NADH) (n-C4:0) (EC 2.3.1.-), no gene assigned.
- Butyryl-ACP (n-C4:0ACP) + H+ + Malonyl-[acyl-carrier protein] → 3-Oxohexanoyl-[acyl-carrier protein] + Acyl carrier protein + CO2 in the cytosol. 3-oxoacyl-[acyl-carrier-protein] synthase (n-C6:0) (EC 2.3.1.86), encoded by WP_091511782.1 or WP_091515233.1 or WP_091516976.1.
- 3-Oxohexanoyl-[acyl-carrier protein] + H+ + NADPH ⇌ (R)-3-Hydroxyhexanoyl-[acyl-carrier protein] + NADP+ in the cytosol. 3-oxoacyl-[acyl-carrier-protein] reductase (n-C6:0) (EC 2.3.1.86), encoded by WP_091507917.1 or WP_091508897.1 or WP_091511778.1 or WP_091516318.1.
- (R)-3-Hydroxyhexanoyl-[acyl-carrier protein] → H2O + Trans-Hex-2-enoyl-[acyl-carrier protein] in the cytosol. 3-hydroxyacyl-[acyl-carrier-protein] dehydratase (n-C6:0) (EC 4.2.1.59), encoded by WP_091506905.1 or WP_091516980.1.
- H+ + NADH + Trans-Hex-2-enoyl-[acyl-carrier protein] → Hexanoyl-ACP (n-C6:0ACP) + NAD+ in the cytosol. Enoyl-[acyl-carrier-protein] reductase (NADH) (n-C6:0) (EC 2.3.1.-), no gene assigned.
- H+ + Hexanoyl-ACP (n-C6:0ACP) + Malonyl-[acyl-carrier protein] → 3-Oxooctanoyl-[acyl-carrier protein] + Acyl carrier protein + CO2 in the cytosol. 3-oxoacyl-[acyl-carrier-protein] synthase (n-C8:0) (EC 2.3.1.86), encoded by WP_091511782.1 or WP_091515233.1 or WP_091516976.1.
- 3-Oxooctanoyl-[acyl-carrier protein] + H+ + NADPH ⇌ (R)-3-Hydroxyoctanoyl-[acyl-carrier protein] + NADP+ in the cytosol. 3-oxoacyl-[acyl-carrier-protein] reductase (n-C8:0) (EC 2.3.1.86), encoded by WP_091507917.1 or WP_091508897.1 or WP_091511778.1 or WP_091516318.1.
- (R)-3-Hydroxyoctanoyl-[acyl-carrier protein] → H2O + Trans-Oct-2-enoyl-[acyl-carrier protein] in the cytosol. 3-hydroxyacyl-[acyl-carrier-protein] dehydratase (n-C8:0) (EC 4.2.1.59), encoded by WP_091506905.1 or WP_091516980.1.
- H+ + NADH + Trans-Oct-2-enoyl-[acyl-carrier protein] → NAD+ + Octanoyl-ACP (n-C8:0ACP) in the cytosol. Enoyl-[acyl-carrier-protein] reductase (NADH) (n-C8:0) (EC 2.3.1.-), no gene assigned.
- H+ + Malonyl-[acyl-carrier protein] + Octanoyl-ACP (n-C8:0ACP) → 3-Oxodecanoyl-[acyl-carrier protein] + Acyl carrier protein + CO2 in the cytosol. 3-oxoacyl-[acyl-carrier-protein] synthase (n-C10:0) (EC 2.3.1.86), encoded by WP_091511782.1 or WP_091515233.1 or WP_091516976.1.
- 3-Oxodecanoyl-[acyl-carrier protein] + H+ + NADPH ⇌ (R)-3-Hydroxydecanoyl-[acyl-carrier protein] + NADP+ in the cytosol. 3-oxoacyl-[acyl-carrier-protein] reductase (n-C10:0) (EC 2.3.1.86), encoded by WP_091507917.1 or WP_091508897.1 or WP_091511778.1 or WP_091516318.1.
- (R)-3-Hydroxydecanoyl-[acyl-carrier protein] → H2O + Trans-Dec-2-enoyl-[acyl-carrier protein] in the cytosol. 3-hydroxyacyl-[acyl-carrier-protein] dehydratase (n-C10:0) (EC 4.2.1.59), encoded by WP_091506905.1 or WP_091516980.1.
- Trans-Dec-2-enoyl-[acyl-carrier protein] ⇌ Cis-dec-3-enoyl-[acyl-carrier protein] (n-C10:1) in the cytosol. Trans-2-decenoyl-ACP isomerase, encoded by WP_091516980.1.
- Cis-dec-3-enoyl-[acyl-carrier protein] (n-C10:1) + H+ + Malonyl-[acyl-carrier protein] → 3-oxo-cis-dodec-5-enoyl-[acyl-carrier protein] + Acyl carrier protein + CO2 in the cytosol. 3-oxoacyl-[acyl-carrier-protein] synthase (n-C12:1) (EC 2.3.1.41), encoded by WP_091515233.1 or WP_091516976.1.
- 3-oxo-cis-dodec-5-enoyl-[acyl-carrier protein] + H+ + NADPH → (R)-3-hydroxy-cis-dodec-5-enoyl-[acyl-carrier protein] + NADP+ in the cytosol. 3-oxoacyl-[acyl-carrier-protein] reductase (n-C12:1) (EC 1.1.1.100), encoded by WP_091507917.1 or WP_091508897.1 or WP_091511778.1 or WP_091516318.1.
- (R)-3-hydroxy-cis-dodec-5-enoyl-[acyl-carrier protein] → H2O + Trans-3-cis-5-dodecenoyl-[acyl-carrier protein] in the cytosol. 3-hydroxyacyl-[acyl-carrier-protein] dehydratase (n-C12:1) (EC 4.2.1.61), encoded by WP_091506905.1 or WP_091516980.1.
- H+ + NADH + Trans-3-cis-5-dodecenoyl-[acyl-carrier protein] → Cis-dodec-5-enoyl-[acyl-carrier protein] (n-C12:1) + NAD+ in the cytosol. Enoyl-[acyl-carrier-protein] reductase (NADH) (n-C12:1) (EC 1.3.1.9), no gene assigned.
- Cis-dodec-5-enoyl-[acyl-carrier protein] (n-C12:1) + H+ + Malonyl-[acyl-carrier protein] → 3-oxo-cis-myristol-7-eoyl-[acyl-carrier protein] + Acyl carrier protein + CO2 in the cytosol. 3-oxoacyl-[acyl-carrier-protein] synthase (n-C14:1) (EC 2.3.1.41), encoded by WP_091515233.1 or WP_091516976.1.
- 3-oxo-cis-myristol-7-eoyl-[acyl-carrier protein] + H+ + NADPH → (R)-3-hydroxy-cis-myristol-7-eoyl-[acyl-carrier protein] + NADP+ in the cytosol. 3-oxoacyl-[acyl-carrier-protein] reductase (n-C14:1) (EC 1.1.1.100), encoded by WP_091507917.1 or WP_091508897.1 or WP_091511778.1 or WP_091516318.1.
- (R)-3-hydroxy-cis-myristol-7-eoyl-[acyl-carrier protein] → H2O + Trans-3-cis-7-myristoleoyl-[acyl-carrier protein] in the cytosol. 3-hydroxyacyl-[acyl-carrier-protein] dehydratase (n-C14:1) (EC 4.2.1.61), encoded by WP_091506905.1 or WP_091516980.1.
- H+ + NADH + Trans-3-cis-7-myristoleoyl-[acyl-carrier protein] → NAD+ + Cis-tetradec-7-enoyl-[acyl-carrier protein] (n-C14:1) in the cytosol. Enoyl-[acyl-carrier-protein] reductase (NADH) (n-C14:1) (EC 1.3.1.9), no gene assigned.
- H+ + Malonyl-[acyl-carrier protein] + Cis-tetradec-7-enoyl-[acyl-carrier protein] (n-C14:1) → 3-oxo-cis-palm-9-eoyl-[acyl-carrier protein] + Acyl carrier protein + CO2 in the cytosol. 3-oxoacyl-[acyl-carrier-protein] synthase (n-C16:1) (EC 2.3.1.41), encoded by WP_091515233.1 or WP_091516976.1.
- 3-oxo-cis-palm-9-eoyl-[acyl-carrier protein] + H+ + NADPH → (R)-3-hydroxy-cis-palm-9-eoyl-[acyl-carrier protein] + NADP+ in the cytosol. 3-oxoacyl-[acyl-carrier-protein] reductase (n-C16:1) (EC 1.1.1.100), encoded by WP_091507917.1 or WP_091508897.1 or WP_091511778.1 or WP_091516318.1.
- (R)-3-hydroxy-cis-palm-9-eoyl-[acyl-carrier protein] → H2O + Trans-3-cis-9-palmitoleoyl-[acyl-carrier protein] in the cytosol. 3-hydroxyacyl-[acyl-carrier-protein] dehydratase (n-C16:1) (EC 4.2.1.61), encoded by WP_091506905.1 or WP_091516980.1.
- H+ + NADH + Trans-3-cis-9-palmitoleoyl-[acyl-carrier protein] → Cis-hexadec-9-enoyl-[acyl-carrier protein] (n-C16:1) + NAD+ in the cytosol. Enoyl-[acyl-carrier-protein] reductase (NADH) (n-C16:1) (EC 1.3.1.9), no gene assigned.
- H+ + Cis-hexadec-9-enoyl-[acyl-carrier protein] (n-C16:1) + Malonyl-[acyl-carrier protein] → 3-oxo-cis-vacc-11-enoyl-[acyl-carrier protein] + Acyl carrier protein + CO2 in the cytosol. 3-oxoacyl-[acyl-carrier-protein] synthase (n-C18:1) (EC 2.3.1.179), encoded by WP_091511782.1 or WP_091515233.1 or WP_091516976.1.
- 3-oxo-cis-vacc-11-enoyl-[acyl-carrier protein] + H+ + NADPH → (R)-3-hydroxy-cis-vacc-11-enoyl-[acyl-carrier protein] + NADP+ in the cytosol. 3-oxoacyl-[acyl-carrier-protein] reductase (n-C18:1) (EC 1.1.1.100), encoded by WP_091507917.1 or WP_091508897.1 or WP_091511778.1 or WP_091516318.1.
- (R)-3-hydroxy-cis-vacc-11-enoyl-[acyl-carrier protein] → H2O + Trans-3-cis-11-vacceoyl-[acyl-carrier protein] in the cytosol. 3-hydroxyacyl-[acyl-carrier-protein] dehydratase (n-C18:1) (EC 4.2.1.61), encoded by WP_091506905.1 or WP_091516980.1.
- H+ + NADPH + Trans-3-cis-11-vacceoyl-[acyl-carrier protein] → NADP+ + Cis-octadec-11-enoyl-[acyl-carrier protein] (n-C18:1) in the cytosol. Enoyl-[acyl-carrier-protein] reductase (NADPH) (n-C18:1) (EC 1.3.1.10), no gene assigned.
- Acyl carrier protein + ATP + Tetradecanoate (n-C14:0) → AMP + Myristoyl-ACP (n-C14:0ACP) + Diphosphate in the cytosol. Acyl-[acyl-carrier-protein] synthetase (n-C14:0) (EC 6.2.1.20), encoded by WP_091508533.1.
- H+ + Malonyl-[acyl-carrier protein] + Myristoyl-ACP (n-C14:0ACP) → 3-Oxohexadecanoyl-[acyl-carrier protein] + Acyl carrier protein + CO2 in the cytosol. 3-oxoacyl-[acyl-carrier-protein] synthase (n-C16:0) (EC 2.3.1.86), encoded by WP_091511782.1 or WP_091515233.1 or WP_091516976.1.
- 3-Oxohexadecanoyl-[acyl-carrier protein] + H+ + NADPH ⇌ R-3-hydroxypalmitoyl-[acyl-carrier protein] + NADP+ in the cytosol. 3-oxoacyl-[acyl-carrier-protein] reductase (n-C16:0) (EC 2.3.1.86), encoded by WP_091507917.1 or WP_091508897.1 or WP_091511778.1 or WP_091516318.1.
- R-3-hydroxypalmitoyl-[acyl-carrier protein] → H2O + Trans-Hexadec-2-enoyl-[acyl-carrier protein] in the cytosol. 3-hydroxyacyl-[acyl-carrier-protein] dehydratase (n-C16:0) (EC 4.2.1.59), encoded by WP_091506905.1 or WP_091516980.1.
- H+ + NADH + Trans-Hexadec-2-enoyl-[acyl-carrier protein] → NAD+ + Palmitoyl-ACP (n-C16:0ACP) in the cytosol. Enoyl-[acyl-carrier-protein] reductase (NADH) (n-C16:0) (EC 1.3.1.9), no gene assigned.
- H+ + Malonyl-[acyl-carrier protein] + Palmitoyl-ACP (n-C16:0ACP) → 3-Oxooctadecanoyl-[acyl-carrier protein] + Acyl carrier protein + CO2 in the cytosol. 3-oxoacyl-[acyl-carrier-protein] synthase (n-C18:0) (EC 2.3.1.41), encoded by WP_091511782.1 or WP_091515233.1 or WP_091516976.1.
- 3-Oxooctadecanoyl-[acyl-carrier protein] + H+ + NADPH ⇌ (R)-3-Hydroxyoctadecanoyl-[acyl-carrier protein] + NADP+ in the cytosol. 3-oxoacyl-[acyl-carrier-protein] reductase (n-C18:0) (EC 1.1.1.100), encoded by WP_091507917.1 or WP_091508897.1 or WP_091511778.1 or WP_091516318.1.
- (R)-3-Hydroxyoctadecanoyl-[acyl-carrier protein] → H2O + Trans-octadec-2-enoyl-[acyl-carrier protein] in the cytosol. 3-hydroxyacyl-[acyl-carrier-protein] dehydratase (n-C18:0) (EC 4.2.1.61), encoded by WP_091506905.1 or WP_091516980.1.
- H+ + NADH + Trans-octadec-2-enoyl-[acyl-carrier protein] → NAD+ + Octadecanoyl-ACP (n-C18:0ACP) in the cytosol. Enoyl-[acyl-carrier-protein] reductase (NADH) (n-C18:0) (EC 1.3.1.9), no gene assigned.
- Acyl carrier protein + ATP + Tetradecenoate (n-C14:1) → AMP + Diphosphate + Cis-tetradec-7-enoyl-[acyl-carrier protein] (n-C14:1) in the cytosol. Acyl-[acyl-carrier-protein] synthetase  (n-C14:1) (EC 6.2.1.20), encoded by WP_091508533.1.
- H2O + Cis-tetradec-7-enoyl-[acyl-carrier protein] (n-C14:1) → Acyl carrier protein + H+ + Tetradecenoate (n-C14:1) in the cytosol. Fatty-acyl-ACP hydrolase (EC 3.1.2.14), encoded by WP_091513660.1.
- Acyl carrier protein + ATP + Hexadecanoate (n-C16:0) → AMP + Palmitoyl-ACP (n-C16:0ACP) + Diphosphate in the cytosol. Acyl-[acyl-carrier-protein] synthetase  (n-C16:0) (EC 6.2.1.20), encoded by WP_091508533.1.
- H2O + Palmitoyl-ACP (n-C16:0ACP) → Acyl carrier protein + H+ + Hexadecanoate (n-C16:0) in the cytosol. Fatty-acyl-ACP hydrolase (EC 3.1.2.14), encoded by WP_091513660.1.
- Acyl carrier protein + ATP + Hexadecenoate (n-C16:1) → AMP + Cis-hexadec-9-enoyl-[acyl-carrier protein] (n-C16:1) + Diphosphate in the cytosol. Acyl-[acyl-carrier-protein] synthetase  (n-C16:1), encoded by WP_091508533.1.
- H2O + Cis-hexadec-9-enoyl-[acyl-carrier protein] (n-C16:1) → Acyl carrier protein + H+ + Hexadecenoate (n-C16:1) in the cytosol. Fatty-acyl-ACP hydrolase (EC 3.1.2.14), encoded by WP_091513660.1.
- Acyl carrier protein + ATP + Octadecenoate (n-C18:1) → AMP + Cis-octadec-11-enoyl-[acyl-carrier protein] (n-C18:1) + Diphosphate in the cytosol. Acyl-[acyl-carrier-protein] synthetase  (n-C18:1), encoded by WP_091508533.1.
- Acyl carrier protein + ATP + Octadecanoate (n-C18:0) → AMP + Octadecanoyl-ACP (n-C18:0ACP) + Diphosphate in the cytosol. Acyl-[acyl-carrier-protein] synthetase  (n-C18:0) (EC 6.2.1.20), encoded by WP_091508533.1.
- Acyl carrier protein + ATP + Dodecanoate (n-C12:0) → AMP + Dodecanoyl-ACP (n-C12:0ACP) + Diphosphate in the cytosol. Acyl-[acyl-carrier-protein] synthetase  (n-C12:0) (EC 6.2.1.), encoded by WP_091508533.1.
- Dodecanoyl-ACP (n-C12:0ACP) + H+ + Malonyl-[acyl-carrier protein] → 3-Oxotetradecanoyl-[acyl-carrier protein] + Acyl carrier protein + CO2 in the cytosol. 3-oxoacyl-[acyl-carrier-protein] synthase (n-C14:0) (EC 2.3.1.86), encoded by WP_091511782.1 or WP_091515233.1 or WP_091516976.1.
- 3-Oxotetradecanoyl-[acyl-carrier protein] + H+ + NADPH ⇌ (R)-3-Hydroxytetradecanoyl-[acyl-carrier protein] + NADP+ in the cytosol. 3-oxoacyl-[acyl-carrier-protein] reductase (n-C14:0) (EC 2.3.1.86), encoded by WP_091507917.1 or WP_091508897.1 or WP_091511778.1 or WP_091516318.1.
- (R)-3-Hydroxytetradecanoyl-[acyl-carrier protein] → H2O + Trans-Tetradec-2-enoyl-[acyl-carrier protein] in the cytosol. 3-hydroxyacyl-[acyl-carrier-protein] dehydratase (n-C14:0) (EC 4.2.1.59), encoded by WP_091506905.1 or WP_091516980.1.
- H+ + NADPH + Trans-Tetradec-2-enoyl-[acyl-carrier protein] → Myristoyl-ACP (n-C14:0ACP) + NADP+ in the cytosol. Enoyl-[acyl-carrier-protein] reductase (NADPH) (n-C14:0) (EC 2.3.1.86), no gene assigned.
- H2O + Myristoyl-ACP (n-C14:0ACP) → Acyl carrier protein + H+ + Tetradecanoate (n-C14:0) in the cytosol. Fatty-acyl-ACP hydrolase (EC 3.1.2.14), encoded by WP_091513660.1.
- Acyl carrier protein + ATP + Decanoate (n-C10:0) → AMP + Decanoyl-ACP (n-C10:0ACP) + Diphosphate in the cytosol. Acyl-[acyl-carrier-protein] synthetase  (n-C10:0) (EC 6.2.1.20), encoded by WP_091508533.1.
- Decanoyl-ACP (n-C10:0ACP) + H+ + Malonyl-[acyl-carrier protein] → 3-Oxododecanoyl-[acyl-carrier protein] + Acyl carrier protein + CO2 in the cytosol. 3-oxoacyl-[acyl-carrier-protein] synthase (n-C12:0) (EC 2.3.1.86), encoded by WP_091511782.1 or WP_091515233.1 or WP_091516976.1.
- 3-Oxododecanoyl-[acyl-carrier protein] + H+ + NADPH ⇌ (R)-3-Hydroxydodecanoyl-[acyl-carrier protein] + NADP+ in the cytosol. 3-oxoacyl-[acyl-carrier-protein] reductase (n-C12:0) (EC 2.3.1.86), encoded by WP_091507917.1 or WP_091508897.1 or WP_091511778.1 or WP_091516318.1.
- (R)-3-Hydroxydodecanoyl-[acyl-carrier protein] → H2O + Trans-Dodec-2-enoyl-[acyl-carrier protein] in the cytosol. 3-hydroxyacyl-[acyl-carrier-protein] dehydratase (n-C12:0) (EC 4.2.1.59), encoded by WP_091506905.1 or WP_091516980.1.
- H+ + NADH + Trans-Dodec-2-enoyl-[acyl-carrier protein] → Dodecanoyl-ACP (n-C12:0ACP) + NAD+ in the cytosol. Enoyl-[acyl-carrier-protein] reductase (NADH) (n-C12:0) (EC 2.3.1.-), no gene assigned.
- Dodecanoyl-ACP (n-C12:0ACP) + H2O → Acyl carrier protein + Dodecanoate (n-C12:0) + H+ in the cytosol. Fatty-acyl-ACP hydrolase (EC 3.1.2.21), encoded by WP_091513660.1.
- Acyl carrier protein + ATP + Octanoate (n-C8:0) → AMP + Octanoyl-ACP (n-C8:0ACP) + Diphosphate in the cytosol. Acyl-[acyl-carrier-protein] synthetase  (n-C8:0) (EC 6.2.1.), encoded by WP_091508533.1.
- H2O + Octanoyl-ACP (n-C8:0ACP) → Acyl carrier protein + H+ + Octanoate (n-C8:0) in the cytosol. Fatty-acyl-ACP hydrolase (EC 3.1.2.21), encoded by WP_091513660.1.
- Decanoyl-ACP (n-C10:0ACP) + H2O → Acyl carrier protein + Decanoate (n-C10:0) + H+ in the cytosol. Fatty-acyl-ACP hydrolase (EC 3.1.2.21), encoded by WP_091513660.1.
- But-2-enoyl-[acyl-carrier protein] + H+ + NADPH → Butyryl-ACP (n-C4:0ACP) + NADP+ in the cytosol. Enoyl-[acyl-carrier-protein] reductase (NADPH) (n-C4:0) (EC 2.3.1.86), no gene assigned.
- 2 D-Alanine + ATP ⇌ ADP + D-Alanyl-D-alanine + H+ + Phosphate in the cytosol. D-alanine-D-alanine ligase (reversible) (EC 6.3.2.4), encoded by WP_091510258.1.
- D-Alanyl-D-alanine + ATP + UDP-N-acetylmuramoyl-L-alanyl-D-gamma-glutamyl-meso-2,6-diaminopimelate → ADP + H+ + Phosphate + UDP-N-acetylmuramoyl-L-alanyl-D-glutamyl-meso-2,6-diaminopimeloyl-D-alanyl-D-alanine in the cytosol. UDP-N-acetylmuramoyl-L-alanyl-D-glutamyl-meso-2,6-diaminopimeloyl-D-alanyl-D-alanine synthetase (EC 6.3.2.10), encoded by WP_091507694.1 or WP_091516291.1.
- Undecaprenyl phosphate + UDP-N-acetylmuramoyl-L-alanyl-D-glutamyl-meso-2,6-diaminopimeloyl-D-alanyl-D-alanine → Undecaprenyl-diphospho-N-acetylmuramoyl-L-alanyl-D-glutamyl-meso-2,6-diaminopimeloyl-D-alanyl-D-alanine + UMP in the cytosol. Phospho-N-acetylmuramoyl-pentapeptide-transferase (meso-2,6-diaminopimelate) (EC 2.7.8.13), encoded by WP_091507691.1.
- UDP-N-acetyl-D-glucosamine + Undecaprenyl-diphospho-N-acetylmuramoyl-L-alanyl-D-glutamyl-meso-2,6-diaminopimeloyl-D-alanyl-D-alanine → H+ + Undecaprenyl-diphospho-N-acetylmuramoyl-(N-acetylglucosamine)-L-ala-D-glu-meso-2,6-diaminopimeloyl-D-ala-D-ala + UDP in the cytosol. UDP-N-acetylglucosamine-N-acetylmuramyl-(pentapeptide)pyrophosphoryl-undecaprenol N-acetylglucosamine transferase (EC 2.4.1.227), encoded by WP_091508743.1.
- Ethanolamine → Acetaldehyde + Ammonium in the cytosol. Ethanolamine ammonia-lyase (EC 4.3.1.7), no gene assigned.
- ATP [cytosol] + CoA [cytosol] + Decanoate (n-C10:0) [periplasm] + H+ [periplasm] → AMP [cytosol] + Decanoyl-CoA (n-C10:0CoA) [cytosol] + H+ [cytosol] + Diphosphate [cytosol]. Fatty-acid-CoA ligase (decanoate transport via vectoral Co-A coupling), encoded by WP_091507858.1 or WP_091508505.1 or WP_091509516.1 or WP_091512943.1.
- Decanoyl-CoA (n-C10:0CoA) + H2O → CoA + Decanoate (n-C10:0) + H+ in the cytosol. Fatty-acid-CoA thioesterase (decanoate) (EC 3.1.2.2), encoded by WP_091512228.1.
- ATP [cytosol] + CoA [cytosol] + Dodecanoate (n-C12:0) [periplasm] + H+ [periplasm] → AMP [cytosol] + Dodecanoyl-CoA (n-C12:0CoA) [cytosol] + H+ [cytosol] + Diphosphate [cytosol]. Fatty-acid-CoA ligase (dodecanoate transport via vectoral Co-A coupling), encoded by WP_091507858.1 or WP_091508505.1 or WP_091509516.1 or WP_091512943.1.
- Dodecanoyl-CoA (n-C12:0CoA) + H2O → CoA + Dodecanoate (n-C12:0) + H+ in the cytosol. Fatty-acid-CoA thioesterase (dodecanoate) (EC 3.1.2.2), encoded by WP_091512228.1.
- ATP [cytosol] + CoA [cytosol] + H+ [periplasm] + Tetradecanoate (n-C14:0) [periplasm] → AMP [cytosol] + H+ [cytosol] + Diphosphate [cytosol] + Tetradecanoyl-CoA (n-C14:0CoA) [cytosol]. Fatty-acid-CoA ligase (tetradecanoate transport via vectoral Co-A coupling), encoded by WP_091507858.1 or WP_091508505.1 or WP_091509516.1 or WP_091512943.1.
- H2O + Tetradecanoyl-CoA (n-C14:0CoA) → CoA + H+ + Tetradecanoate (n-C14:0) in the cytosol. Fatty-acid-CoA thioesterase (tetradecanoate) (EC 3.1.2.2), encoded by WP_091512228.1 or WP_091513887.1.
- ATP [cytosol] + CoA [cytosol] + H+ [periplasm] + Tetradecenoate (n-C14:1) [periplasm] → AMP [cytosol] + H+ [cytosol] + Diphosphate [cytosol] + Tetradecenoyl-CoA (n-C14:1CoA) [cytosol]. Fatty-acid-CoA ligase (tetradecenoate transport via vectoral Co-A coupling), encoded by WP_091507858.1 or WP_091508505.1 or WP_091509516.1.
- H2O + Tetradecenoyl-CoA (n-C14:1CoA) → CoA + H+ + Tetradecenoate (n-C14:1) in the cytosol. Fatty-acid-CoA thioesterase (tetradecenoate), encoded by WP_091512228.1.
- ATP [cytosol] + CoA [cytosol] + H+ [periplasm] + Hexadecanoate (n-C16:0) [periplasm] → AMP [cytosol] + H+ [cytosol] + Palmitoyl-CoA (n-C16:0CoA) [cytosol] + Diphosphate [cytosol]. Fatty-acid-CoA ligase (hexadecanoate transport via vectoral Co-A coupling), encoded by WP_091507858.1 or WP_091508505.1 or WP_091509516.1 or WP_091512943.1.
- H2O + Palmitoyl-CoA (n-C16:0CoA) → CoA + H+ + Hexadecanoate (n-C16:0) in the cytosol. Fatty-acid-CoA thioesterase (hexadecanoate) (EC 3.1.2.22), encoded by WP_091512228.1 or WP_091513887.1.
- ATP [cytosol] + CoA [cytosol] + H+ [periplasm] + Hexadecenoate (n-C16:1) [periplasm] → AMP [cytosol] + H+ [cytosol] + Hexadecenoyl-CoA (n-C16:1CoA) [cytosol] + Diphosphate [cytosol]. Fatty-acid-CoA ligase (hexadecenoate transport via vectoral Co-A coupling), encoded by WP_091507858.1 or WP_091508505.1 or WP_091509516.1.
- H2O + Hexadecenoyl-CoA (n-C16:1CoA) → CoA + H+ + Hexadecenoate (n-C16:1) in the cytosol. Fatty-acid-CoA thioesterase (hexadecenoate), encoded by WP_091512228.1 or WP_091513887.1.
- ATP [cytosol] + CoA [cytosol] + H+ [periplasm] + Octadecanoate (n-C18:0) [periplasm] → AMP [cytosol] + H+ [cytosol] + Diphosphate [cytosol] + Stearoyl-CoA (n-C18:0CoA) [cytosol]. Fatty-acid-CoA ligase (octadecanoate transport via vectoral Co-A coupling), encoded by WP_091507858.1 or WP_091508505.1 or WP_091509516.1.
- H2O + Stearoyl-CoA (n-C18:0CoA) → CoA + H+ + Octadecanoate (n-C18:0) in the cytosol. Fatty-acid-CoA thioesterase (octadecanoate) (EC 3.1.2.2), encoded by WP_091512228.1.
- ATP [cytosol] + CoA [cytosol] + H+ [periplasm] + Octadecenoate (n-C18:1) [periplasm] → AMP [cytosol] + H+ [cytosol] + Octadecenoyl-CoA (n-C18:1CoA) [cytosol] + Diphosphate [cytosol]. Fatty-acid-CoA ligase (octadecenoate transport via vectoral Co-A coupling), encoded by WP_091507858.1 or WP_091508505.1 or WP_091509516.1.
- H2O + Octadecenoyl-CoA (n-C18:1CoA) → CoA + H+ + Octadecenoate (n-C18:1) in the cytosol. Fatty-acid-CoA thioesterase (octadecenoate), encoded by WP_091512228.1.
- ATP [cytosol] + CoA [cytosol] + H+ [periplasm] + Hexanoate (n-C6:0) [periplasm] → AMP [cytosol] + H+ [cytosol] + Hexanoyl-CoA (n-C6:0CoA) [cytosol] + Diphosphate [cytosol]. Fatty-acid-CoA ligase (hexanoate transport via vectoral Co-A coupling), encoded by WP_091507858.1 or WP_091508505.1 or WP_091509516.1 or WP_091512943.1.
- H2O + Hexanoyl-CoA (n-C6:0CoA) → CoA + H+ + Hexanoate (n-C6:0) in the cytosol. Fatty-acid-CoA thioesterase (hexanoate), encoded by WP_091512228.1.
- ATP [cytosol] + CoA [cytosol] + H+ [periplasm] + Octanoate (n-C8:0) [periplasm] → AMP [cytosol] + H+ [cytosol] + Octanoyl-CoA (n-C8:0CoA) [cytosol] + Diphosphate [cytosol]. Fatty-acid-CoA ligase (octanoate transport via vectoral Co-A coupling), encoded by WP_091507858.1 or WP_091508505.1 or WP_091509516.1 or WP_091512943.1.
- H2O + Octanoyl-CoA (n-C8:0CoA) → CoA + H+ + Octanoate (n-C8:0) in the cytosol. Fatty-acid-CoA thioesterase (octanoate), encoded by WP_091512228.1.
- Acetyl-CoA + D-Glucosamine 1-phosphate → N-Acetyl-D-glucosamine 1-phosphate + CoA + H+ in the cytosol. Glucosamine-1-phosphate N-acetyltransferase (EC 2.3.1.157), encoded by WP_091513960.1.
- N-Acetyl-D-glucosamine 1-phosphate + H+ + UTP → Diphosphate + UDP-N-acetyl-D-glucosamine in the cytosol. UDP-N-acetylglucosamine diphosphorylase (EC 2.7.7.23), encoded by WP_091513960.1.
- Phosphoenolpyruvate + UDP-N-acetyl-D-glucosamine → Phosphate + UDP-N-acetyl-3-O-(1-carboxyvinyl)-D-glucosamine in the cytosol. UDP-N-acetylglucosamine 1-carboxyvinyltransferase (EC 2.5.1.7), encoded by WP_091507778.1.
- H+ + NADPH + UDP-N-acetyl-3-O-(1-carboxyvinyl)-D-glucosamine → NADP+ + UDP-N-acetylmuramate in the cytosol. UDP-N-acetylenolpyruvoylglucosamine reductase (EC 1.3.1.98), encoded by WP_091513340.1.
- L-Alanine + ATP + UDP-N-acetylmuramate → ADP + H+ + Phosphate + UDP-N-acetylmuramoyl-L-alanine in the cytosol. UDP-N-acetylmuramoyl-L-alanine synthetase (EC 6.3.2.8), encoded by WP_091507680.1.
- ATP + D-Glutamate + UDP-N-acetylmuramoyl-L-alanine → ADP + H+ + Phosphate + UDP-N-acetylmuramoyl-L-alanyl-D-glutamate in the cytosol. UDP-N-acetylmuramoyl-L-alanyl-D-glutamate synthetase (EC 6.3.2.9), encoded by WP_091507687.1.
- Meso-2,6-Diaminoheptanedioate + ATP + UDP-N-acetylmuramoyl-L-alanyl-D-glutamate → ADP + H+ + Phosphate + UDP-N-acetylmuramoyl-L-alanyl-D-gamma-glutamyl-meso-2,6-diaminopimelate in the cytosol. UDP-N-acetylmuramoyl-L-alanyl-D-glutamyl-meso-2,6-diaminopimelate synthetase (EC 6.3.2.13), encoded by WP_091507698.1.
- CTP + D-Glucose 1-phosphate + H+ ⇌ Diphosphate + CDP-glucose in the cytosol. Alpha-D-glucose cytidylyltransferase (EC 2.7.7.33), no gene assigned.
- CDP-glucose → H2O + CDP-4-dehydro-6-deoxy-D-glucose in the cytosol. CDP glucose 4 6 dehydratase (EC 4.2.1.45), no gene assigned.
- H+ + NADH + CDP-4-dehydro-6-deoxy-D-glucose → H2O + NAD+ + CDP-4-dehydro-3-6-dideoxy-D-glucose in the cytosol. CDP 4 dehydro 6 deoxyglucose reductase, no gene assigned.
- H+ + NADH + CDP-4-dehydro-3-6-dideoxy-D-glucose → NAD+ + CDP-abequose in the cytosol. CDP abequose synthase, no gene assigned.
- CDP-abequose + Undecaprenyl diphosphate galactose-rhamnose-mannose → CDP + H+ + Undecaprenyl diphosphate galactose-rhamnose-mannose-abequose in the cytosol. Abequosyl transferase, no gene assigned.
- Acetyl-CoA + Undecaprenyl diphosphate galactose-rhamnose-mannose-abequose → CoA + Undecaprenyl diphosphate galactose-rhamnose-mannose-abequose-acetyl in the cytosol. O-antigen Acetyl-Transferase, no gene assigned.
- DTTP + D-Glucose 1-phosphate + H+ → DTDPglucose + Diphosphate in the cytosol. Glucose-1-phosphate thymidylyltransferase (EC 2.7.7.24), encoded by WP_091512541.1 or WP_091512551.1.
- DTDPglucose → DTDP-4-dehydro-6-deoxy-D-glucose + H2O in the cytosol. DTDPglucose 4,6-dehydratase (EC 4.2.1.46), encoded by WP_091513363.1 or WP_091513366.1.
- DTDP-4-dehydro-6-deoxy-D-glucose → DTDP-4-dehydro-6-deoxy-L-mannose in the cytosol. DTDP-4-dehydrorhamnose 3,5-epimerase (EC 5.1.3.13), encoded by WP_091512547.1.
- DTDP-4-dehydro-6-deoxy-L-mannose + H+ + NADPH → DTDP-L-rhamnose + NADP+ in the cytosol. DTDP-4-dehydrorhamnose reductase (EC 1.1.1.133), encoded by WP_091512544.1.
- DTDP-L-rhamnose + Undecaprenyl diphosphate galactose → DTDP + H+ + Undecaprenyl diphosphate galactose-rhamnose in the cytosol. Rhamnosyl transferase, no gene assigned.
- GDP-D-mannose + Undecaprenyl diphosphate galactose-rhamnose → GDP + H+ + Undecaprenyl diphosphate galactose-rhamnose-mannose in the cytosol. Mannosyl transferase, no gene assigned.
- D-Glucose 1-phosphate + H+ + UTP → Diphosphate + UDPglucose in the cytosol. UTP-glucose-1-phosphate uridylyltransferase (irreversible) (EC 2.7.7.9), encoded by WP_091507965.1 or WP_091516983.1.
- H2O + 2 NAD+ + UDPglucose → 3 H+ + 2 NADH + UDP-D-glucuronate in the cytosol. UDPglucose 6-dehydrogenase (EC 1.1.1.22), encoded by WP_091510699.1.
- D-Fructose 6-phosphate + L-Glutamine → D-Glucosamine 6-phosphate + L-Glutamate in the cytosol. Glutamine-fructose-6-phosphate transaminase (EC 2.6.1.16), encoded by WP_091509335.1 or WP_091514369.1.
- D-Glucosamine 1-phosphate ⇌ D-Glucosamine 6-phosphate in the cytosol. Phosphoglucosamine mutase (EC 5.4.2.10), encoded by WP_091509856.1.
- D-Glutamate ⇌ L-Glutamate in the cytosol. Glutamate racemase (EC 5.1.1.3), encoded by WP_091511689.1.
- GDP + H+ + D-Mannose 1-phosphate → GDP-D-mannose + Phosphate in the cytosol. Mannose-1-phosphate guanylyltransferase (GDP) (EC 2.7.7.22), encoded by WP_091510683.1 or WP_091514529.1 or WP_091516962.1.
- H2O + 1D-myo-Inositol 1-phosphate → Myo-Inositol + Phosphate in the cytosol. Myo-inositol 1-phosphatase (EC 3.1.3.25), encoded by WP_091509150.1.
- H2O + Undecaprenyl diphosphate → H+ + Phosphate + Undecaprenyl phosphate in the cytosol. Undecaprenyl-diphosphatase, encoded by WP_091506713.1.
- 2 H+ + Undecaprenyl phosphate + UDPgalactose → UMP + Undecaprenyl diphosphate galactose in the cytosol. Undecaprenol-phosphate galactosephosphotransferase, no gene assigned.
- H2O + Undecaprenyl diphosphate → H+ + Phosphate + Undecaprenyl phosphate in the extracellular space. Undecaprenyl-diphosphatase (periplasm), encoded by WP_091506713.1.